Organism: Marchantia polymorpha
Source: MapMan bin assignment (PLAZA 5.0)

Genes assigned to this bin (1):
- Mapoly0001s0378

MapMan bin: Cell cycle organisation > mitosis and meiosis > meiotic recombination > meiotic crossover > class II interference-insensitive crossover pathway > MUS81-independent pathway > meiotic crossover formation factor (FANCD2)
Identifier: 13.3.5.5.2.2.2
Parent bin: Cell cycle organisation > mitosis and meiosis > meiotic recombination > meiotic crossover > class II interference-insensitive crossover pathway > MUS81-independent pathway
